Organism: Dickeya aquatica. Proteins placed by automatic annotation (unreviewed entries).

Member: chorismate lyase (EC 4.1.3.40). Genes: ubiC (DAQ1742_00596, A0A375A6R7)
  chorismate = 4-hydroxybenzoate + pyruvate [RHEA:16505]
Member: 4-hydroxybenzoate polyprenyltransferase (EC 2.5.1.39). Genes: ubiA (DAQ1742_00597, A0A375A6G1)
  all-trans-octaprenyl diphosphate + 4-hydroxybenzoate = 4-hydroxy-3-(all-trans-octaprenyl)benzoate + diphosphate [RHEA:27782]
Member: 2-methoxy-6-polyprenyl-1,4-benzoquinol methylase (EC 2.1.1.201); demethylmenaquinone methyltransferase (EC 2.1.1.163). Genes: ubiE (DAQ1742_00254, A0A375A5L9)
  a 2-methoxy-6-(all-trans-polyprenyl)benzene-1,4-diol + S-adenosyl-L-methionine = a 5-methoxy-2-methyl-3-(all-trans-polyprenyl)benzene-1,4-diol + S-adenosyl-L-homocysteine + H(+) [RHEA:28286]
  a 2-demethylmenaquinol + S-adenosyl-L-methionine = a menaquinol + S-adenosyl-L-homocysteine + H(+) [RHEA:42640]
Member: 4-hydroxy-3-polyprenylbenzoate decarboxylase (EC 4.1.1.98). Genes: ubiD (DAQ1742_00263, A0A375A5W2)
  a 4-hydroxy-3-(all-trans-polyprenyl)benzoate + H(+) = a 2-(all-trans-polyprenyl)phenol + CO2 [RHEA:41680]
Member: 3-demethylubiquinol 3-O-methyltransferase (EC 2.1.1.64); 2-polyprenyl-6-hydroxyphenol methylase (EC 2.1.1.222). Genes: ubiG (DAQ1742_03113, A0A375AEC4)
  a 3-demethylubiquinol + S-adenosyl-L-methionine = a ubiquinol + S-adenosyl-L-homocysteine + H(+) [RHEA:44380]
  a 3-(all-trans-polyprenyl)benzene-1,2-diol + S-adenosyl-L-methionine = a 2-methoxy-6-(all-trans-polyprenyl)phenol + S-adenosyl-L-homocysteine + H(+) [RHEA:31411]
Other members. Genes: ubiB (DAQ1742_00256, A0A375A5R1), ubiI (DAQ1742_00550, A0A375A6G6), ubiH (DAQ1742_00551, A0A375A6J1), yhbU (DAQ1742_00707, A0A375A6S4), yigP (DAQ1742_00255, A0A375A6U5), yhbV (DAQ1742_00706, A0A375A713), yqiC (DAQ1742_00874, A0A375A759), yhbT (DAQ1742_00709, A0A375A831), ubiF (DAQ1742_03029, A0A375ACP4)

Pathway: ubiquinone biosynthesis (cofactor biosynthesis) in Dickeya aquatica.
